One subsystem of EMBL GEMs Chryseobacterium soldanellicola DSM 17072, a genome-scale metabolic model of Chryseobacterium soldanellicola DSM 17072: 45 reactions and 26 genes.
The model file names no subsystems; reactions are grouped by the subsystem or pathway that their identifiers have in BiGG, VMH, KEGG or MetaCyc, so a group may be only a fragment of its pathway.

- 3-Oxododecanoyl-CoA + CoA → Acetyl-CoA + Decanoyl-CoA (n-C10:0CoA) in the cytosol. Acetyl-CoA C-acyltransferase (decanoyl-CoA) (r) (EC 2.3.1.9), encoded by WP_089752514.1 or WP_089754961.1 or WP_089757154.1.
- 2 Acetyl-CoA ⇌ Acetoacetyl-CoA + CoA in the cytosol. Acetyl-CoA C-acetyltransferase (EC 2.3.1.9), encoded by WP_089752514.1 or WP_089754376.1 or WP_089754961.1 or WP_089756938.1 or WP_089757154.1.
- Acetoacetyl-CoA + H+ + NADH ⇌ (S)-3-Hydroxybutanoyl-CoA + NAD+ in the cytosol. 3-hydroxyacyl-CoA dehydrogenase (acetoacetyl-CoA) (EC 1.1.1.35), encoded by WP_089756646.1.
- (S)-3-Hydroxybutanoyl-CoA ⇌ Crotonoyl-CoA + H2O in the cytosol. 3-hydroxyacyl-CoA dehydratase (3-hydroxybutanoyl-CoA) (EC 4.2.1.55), encoded by WP_089755462.1.
- Butanoyl-CoA + FAD ⇌ Crotonoyl-CoA + FADH2 in the cytosol. Acyl-CoA dehydrogenase (butanoyl-CoA) (EC 1.3.99.3), encoded by WP_089752999.1.
- Acetoacetyl-CoA + CoA → 2 Acetyl-CoA in the cytosol. 3-ketoacyl-CoA thiolase (EC 2.3.1.9), encoded by WP_089754961.1.
- Acetyl-CoA + Butanoyl-CoA ⇌ 3-Oxohexanoyl-CoA + CoA in the cytosol. Acetyl-CoA C-acyltransferase (butanoyl-CoA) (r) (EC 2.3.1.9), encoded by WP_089752514.1 or WP_089754961.1 or WP_089757154.1.
- 3-Oxohexanoyl-CoA + H+ + NADH ⇌ (S)-3-Hydroxyhexanoyl-CoA + NAD+ in the cytosol. 3-hydroxyacyl-CoA dehydrogenase (3-oxohexanoyl-CoA) (EC 1.1.1.35), encoded by WP_089756646.1 or WP_089757153.1.
- (S)-3-Hydroxyhexanoyl-CoA ⇌ H2O + Trans-Hex-2-enoyl-CoA in the cytosol. 3-hydroxyacyl-CoA dehydratase (3-hydroxyhexanoyl-CoA) (EC 4.2.1.74), encoded by WP_089755462.1.
- FAD + Hexanoyl-CoA (n-C6:0CoA) ⇌ FADH2 + Trans-Hex-2-enoyl-CoA in the cytosol. Acyl-CoA dehydrogenase (hexanoyl-CoA) (EC 1.3.99.3), encoded by WP_089752999.1.
- Acetyl-CoA + Hexanoyl-CoA (n-C6:0CoA) ⇌ 3-Oxooctanoyl-CoA + CoA in the cytosol. Acetyl-CoA C-acyltransferase (hexanoyl-CoA) (r) (EC 2.3.1.9), encoded by WP_089752514.1 or WP_089754961.1 or WP_089757154.1.
- 3-Oxooctanoyl-CoA + H+ + NADH ⇌ (S)-3-Hydroxyoctanoyl-CoA + NAD+ in the cytosol. 3-hydroxyacyl-CoA dehydrogenase (3-oxooctanoyl-CoA) (EC 1.1.1.35), encoded by WP_089756646.1 or WP_089757153.1.
- (S)-3-Hydroxyoctanoyl-CoA ⇌ H2O + Trans-Oct-2-enoyl-CoA in the cytosol. 3-hydroxyacyl-CoA dehydratase (3-hydroxyoctanoyl-CoA) (EC 4.2.1.74), encoded by WP_089755462.1.
- FAD + Octanoyl-CoA (n-C8:0CoA) ⇌ FADH2 + Trans-Oct-2-enoyl-CoA in the cytosol. Acyl-CoA dehydrogenase (octanoyl-CoA) (EC 1.3.99.3), encoded by WP_089752999.1.
- Acetyl-CoA + Octanoyl-CoA (n-C8:0CoA) ⇌ 3-Oxodecanoyl-CoA + CoA in the cytosol. Acetyl-CoA C-acyltransferase (octanoyl-CoA) (r) (EC 2.3.1.9), encoded by WP_089752514.1 or WP_089754961.1 or WP_089757154.1.
- 3-Oxodecanoyl-CoA + H+ + NADH ⇌ (S)-3-Hydroxydecanoyl-CoA + NAD+ in the cytosol. 3-hydroxyacyl-CoA dehydrogenase (3-oxodecanoyl-CoA) (EC 1.1.1.35), encoded by WP_089756646.1 or WP_089757153.1.
- (S)-3-Hydroxydecanoyl-CoA ⇌ Trans-Dec-2-enoyl-CoA + H2O in the cytosol. 3-hydroxyacyl-CoA dehydratase (3-hydroxydecanoyl-CoA) (EC 4.2.1.74), encoded by WP_089755462.1.
- Decanoyl-CoA (n-C10:0CoA) + FAD ⇌ Trans-Dec-2-enoyl-CoA + FADH2 in the cytosol. Acyl-CoA dehydrogenase (decanoyl-CoA) (EC 1.3.99.3), encoded by WP_089752999.1.
- Acetyl-CoA + Dodecanoyl-CoA (n-C12:0CoA) ⇌ 3-Oxotetradecanoyl-CoA + CoA in the cytosol. Acetyl-CoA C-acyltransferase (dodecanoyl-CoA) (r) (EC 2.3.1.9), encoded by WP_089752514.1 or WP_089754961.1 or WP_089757154.1.
- 3-Oxotetradecanoyl-CoA + H+ + NADH ⇌ (S)-3-Hydroxytetradecanoyl-CoA + NAD+ in the cytosol. 3-hydroxyacyl-CoA dehydrogenase (3-oxotetradecanoyl-CoA) (EC 1.1.1.35), encoded by WP_089756646.1 or WP_089757153.1.
- (S)-3-Hydroxytetradecanoyl-CoA ⇌ H2O + Trans-Tetradec-2-enoyl-CoA in the cytosol. 3-hydroxyacyl-CoA dehydratase (3-hydroxytetradecanoyl-CoA) (EC 4.2.1.74), encoded by WP_089755462.1.
- FAD + Tetradecanoyl-CoA (n-C14:0CoA) ⇌ FADH2 + Trans-Tetradec-2-enoyl-CoA in the cytosol. Acyl-CoA dehydrogenase (tetradecanoyl-CoA) (EC 1.3.99.3), encoded by WP_089752999.1.
- Tetradecenoyl-CoA (n-C14:1CoA) ⇌ Trans-Tetradec-2-enoyl-CoA in the cytosol. 3-cis-2-trans-enoyl-CoA isomerase (EC 5.3.3.8), encoded by WP_089755462.1.
- Acetyl-CoA + Tetradecanoyl-CoA (n-C14:0CoA) ⇌ 3-Oxohexadecanoyl-CoA + CoA in the cytosol. Acetyl-CoA C-acyltransferase (tetradecanoyl-CoA) (r) (EC 2.3.1.9), encoded by WP_089752514.1 or WP_089754961.1 or WP_089757154.1.
- 3-Oxohexadecanoyl-CoA + H+ + NADH ⇌ (S)-3-Hydroxyhexadecanoyl-CoA + NAD+ in the cytosol. 3-hydroxyacyl-CoA dehydrogenase (3-oxohexadecanoyl-CoA) (EC 1.1.1.35), encoded by WP_089756646.1 or WP_089757153.1.
- (S)-3-Hydroxyhexadecanoyl-CoA ⇌ H2O + Trans-Hexadec-2-enoyl-CoA in the cytosol. 3-hydroxyacyl-CoA dehydratase (3-hydroxyhexadecanoyl-CoA) (EC 4.2.1.74), encoded by WP_089755462.1.
- FAD + Palmitoyl-CoA (n-C16:0CoA) ⇌ FADH2 + Trans-Hexadec-2-enoyl-CoA in the cytosol. Acyl-CoA dehydrogenase (hexadecanoyl-CoA) (EC 1.3.99.3), encoded by WP_089752999.1.
- Hexadecenoyl-CoA (n-C16:1CoA) ⇌ Trans-Hexadec-2-enoyl-CoA in the cytosol. 3-cis-2-trans-enoyl-CoA isomerase (EC 5.3.3.8), encoded by WP_089755462.1.
- 3-Oxooctadecanoyl-CoA + CoA ⇌ Acetyl-CoA + Palmitoyl-CoA (n-C16:0CoA) in the cytosol. Acetyl-CoA acyltransferase (hexadecanoyl-CoA), (r), encoded by WP_089752514.1 or WP_089754961.1.
- Acetyl-CoA + ATP + Bicarbonate → ADP + H+ + Malonyl-CoA + Phosphate in the cytosol. Acetyl-CoA carboxylase (EC 6.4.1.2), encoded by WP_089755151.1 and WP_089756346.1 and WP_089756347.1 and WP_089756358.1.
- Acyl carrier protein + Malonyl-CoA ⇌ CoA + Malonyl-[acyl-carrier protein] in the cytosol. Malonyl-CoA-ACP transacylase (EC 2.3.1.86), encoded by WP_089754738.1 or (WP_002976354.1 and WP_089754738.1).
- Acetyl-ACP + H+ + Malonyl-[acyl-carrier protein] → Acyl carrier protein + Acetoacetyl-ACP + CO2 in the cytosol. Beta-ketoacyl-ACP synthase (EC 2.3.1.86), encoded by WP_089754964.1 or WP_089755479.1 or WP_089755494.1 or WP_089755505.1 or WP_089755719.1 or WP_089756280.1 or WP_089756653.1 or (WP_089754964.1 and WP_089756653.1).
- Acyl carrier protein + Acetyl-CoA ⇌ Acetyl-ACP + CoA in the cytosol. Acetyl-CoA ACP transacylase (EC 2.3.1.86), encoded by WP_089754964.1 or WP_089755479.1 or WP_089755494.1 or WP_089755719.1 or WP_089756653.1 or (WP_002976354.1 and WP_089755719.1).
- Acetyl-CoA + H+ + Malonyl-[acyl-carrier protein] → Acetoacetyl-ACP + CO2 + CoA in the cytosol. Beta-ketoacyl-ACP synthase (2) (EC 2.3.1.180), encoded by WP_089754964.1 or WP_089755494.1 or WP_089755719.1 or WP_089756653.1 or (WP_089754964.1 and WP_089756653.1).
- Dodecanoyl-ACP (n-C12:0ACP) + 2 H+ + Malonyl-[acyl-carrier protein] + NADPH → (R)-3-Hydroxytetradecanoyl-[acyl-carrier protein] + Acyl carrier protein + CO2 + NADP+ in the cytosol. 3-hydroxy-myristoyl-ACP synthesis, encoded by (WP_089755202.1 and WP_089755479.1) or (WP_089755202.1 and WP_089756280.1) or (WP_089754964.1 and WP_089755202.1 and WP_089756653.1) or (WP_089754964.1 and WP_089755615.1 and WP_089756653.1) or (WP_089754964.1 and WP_089755840.1 and WP_089756653.1).
- H+ + Malonyl-[acyl-carrier protein] → Acetyl-ACP + CO2 in the cytosol. Malonyl-ACP decarboxylase (EC 4.1.1.87), encoded by WP_089754964.1 or WP_089755479.1 or WP_089755494.1 or WP_089755719.1 or WP_089756653.1.
- Dodecanoyl-CoA (n-C12:0CoA) + FAD → Trans-Dodec-2-enoyl-CoA + FADH2 in the cytosol. Acyl-CoA dehydrogenase (dodecanoyl-CoA) (EC 1.3.99.3), encoded by WP_089752999.1.
- (S)-3-Hydroxydodecanoyl-CoA ⇌ Trans-Dodec-2-enoyl-CoA + H2O in the cytosol. 3-hydroxyacyl-CoA dehydratase (3-hydroxydodecanoyl-CoA) (EC 4.2.1.74), encoded by WP_089755462.1.
- FAD + Stearoyl-CoA (n-C18:0CoA) ⇌ FADH2 + Trans-Octadec-2-enoyl-CoA in the cytosol. Acyl-CoA dehydrogenase (octadecanoyl-CoA), encoded by WP_089752999.1.
- Octadecenoyl-CoA (n-C18:1CoA) ⇌ Trans-Octadec-2-enoyl-CoA in the cytosol. 3-cis-2-trans-enoyl-CoA isomerase (EC 5.3.3.8), encoded by WP_089755462.1.
- (S)-3-Hydroxyoctadecanoyl-CoA ⇌ H2O + Trans-Octadec-2-enoyl-CoA in the cytosol. 3-hydroxyacyl-CoA dehydratase (3-hydroxyoctadecanoyl-CoA) (EC 4.2.1.134), encoded by WP_089755462.1.
- 3-Oxododecanoyl-CoA + H+ + NADH ⇌ (S)-3-Hydroxydodecanoyl-CoA + NAD+ in the cytosol. 3-hydroxyacyl-CoA dehydrogenase (3-oxododecanoyl-CoA) (EC 1.1.1.35), encoded by WP_089756646.1 or WP_089757153.1.
- 3-Oxooctadecanoyl-CoA + H+ + NADH ⇌ (S)-3-Hydroxyoctadecanoyl-CoA + NAD+ in the cytosol. 3-hydroxyacyl-CoA dehydrogenase (3-oxooctadecanoyl-CoA), peroxisomal (EC 1.1.1.35), encoded by WP_089756646.1.
- H2O + 0.02 CDPdiacylglycerol (E coli) → CMP + 2 H+ + 0.02 Phosphatidate (E.coli) in the cytosol. CDP-Diacylglycerol pyrophostatase (Ecoli), no gene assigned.
- CTP + H+ + 0.02 Phosphatidate (E.coli) ⇌ Diphosphate + 0.02 CDPdiacylglycerol (E coli) in the cytosol. CDP-Diacylglycerol synthetase (Ecoli), encoded by WP_089754921.1.

Genes: WP_089752514.1, WP_089754376.1, WP_089754961.1, WP_089756938.1, WP_089757154.1, WP_089755151.1, WP_089756346.1, WP_089756347.1, WP_089756358.1, WP_089752999.1, WP_089754964.1, WP_089755479.1, WP_089755494.1, WP_089755719.1, WP_089756653.1, WP_002976354.1, WP_089755462.1, WP_089754921.1, WP_089756646.1, WP_089757153.1, WP_089755505.1, WP_089756280.1, WP_089755202.1, WP_089755615.1, WP_089755840.1, WP_089754738.1

Subsystem: Membrane Lipid Metabolism